# NUTM2D
Organism: Homo sapiens
Evidence: text mining, prediction, high-throughput screens or automatic expansion of pathway diagrams; not curated as such by hand
Identifier: Q5VT03
Protein name: NUT family member 2D

Text-mined or predicted regulation:
- Transcription factors without a cited paper, each regulates transcription of NUTM2D: CTCF, ETS1, TFAP2C [PAZAR, DoRothEA confidence D]